Protoheme biosynthesis in Streptomyces taklimakanensis

Class: Porphyrin-containing compound metabolism. Proteins placed by automatic annotation (unreviewed entries).

Member: coproporphyrinogen III oxidase (coproporphyrin-forming) (EC 1.3.3.15). Genes: hemG (F0L17_20705, A0A6G2BGU8)
  coproporphyrinogen III + 3 O2 = coproporphyrin III + 3 H2O2 [RHEA:43436]
Member: coproporphyrin ferrochelatase (EC 4.99.1.9). Genes: cpfC (F0L17_20080, A0A6G2BGJ2)
  Fe-coproporphyrin III + 2 H(+) = coproporphyrin III + Fe(2+) [RHEA:49572]
